Phytoene biosynthesis in Streptomyces genisteinicus

Class: Carotenoid biosynthesis. Proteins placed by automatic annotation (unreviewed entries).

Other members. Genes: hpnD (IAG43_28415, A0A7H0I0Z8), IAG43_31005 (A0A7H0I298)
